One subsystem of EMBL GEMs Flavobacterium granuli DSM 19729, a genome-scale metabolic model of Flavobacterium granuli DSM 19729: 6 reactions and 3 genes.
The model file names no subsystems; reactions are grouped by the subsystem or pathway that their identifiers have in BiGG, VMH, KEGG or MetaCyc, so a group may be only a fragment of its pathway.

reaction | equation | compartment | EC | gene rule | PMID
4 Hydroxyphenylpyruvateoxygen oxidoreductase | 3-(4-Hydroxyphenyl)pyruvate + O2 → CO2 + Homogentisate | cytosol | 1.13.11.27 | WP_072940795.1 | -
Homogentisateoxygen 1 2 oxidoreductase  decyclizing | O2 + Homogentisate → H+ + 4 Maleylacetoacetate | cytosol | 1.13.11.5 | - | -
Maleylacetoacetate isomerase | 4 Maleylacetoacetate → 4 Fumarylacetoacetate | cytosol | 5.2.1.2 | - | -
Fumarylacetoacetase | H2O + 4 Fumarylacetoacetate → Acetoacetate + Fumarate + H+ | cytosol | 3.7.1.2 | WP_072946001.1 | -
4 carboxy 2 hydroxymuconate 6 semialdehyde dehydrogenase | H2O + NAD+ + 2-Hydroxy-5-carboxymethylmuconate-Semialdehyde → 2 H+ + NADH + 5-Carboxymethyl-2-hydroxymuconate | cytosol | 1.2.1.60 | - | -
2-hydroxyhepta-2,4-diene-1,7-dioate isomerase | 2-Hydroxyhepta-2-4-dienedioate ⇌ 2-Oxohept-3-ene-1,7-dioate | cytosol | - | WP_072944491.1 | -

Subsystem: Tyrosine metabolism